Fatty acid biosynthesis in Lentilactobacillus kefiri
Subsystem of Lactobacillus kefiri strain Olga (Tjmoutinho/Lactobacillus), a genome-scale metabolic model of Lentilactobacillus kefiri. It holds 16 reactions and 3 genes.
The model file names no subsystems; reactions are grouped by the subsystem or pathway that their identifiers have in BiGG, VMH, KEGG or MetaCyc, so a group may be only a fragment of its pathway.

reaction | equation | compartment | EC | gene rule | PMID
rxn05324_c: Dodecanoyl-[acyl-carrier protein]:malonyl-CoA C-acyltransferase(decarboxylating, oxoacyl- and enoyl-reducing) | NADH + 2 H+ + (2E)-Dodecenoyl-[acp] -> NAD + Dodecanoyl-ACP | cytosol | 1.3.1.9, 2.3.1.86 | 33962_._4_._peg_._1238 | -
rxn05345_c: dodecanoyl-[acyl-carrier-protein]:malonyl-[acyl-carrier-protein] C-acyltransferase (decarboxylating) | Dodecanoyl-ACP + Malonyl-acyl-carrierprotein- -> CO2 + 3-oxotetradecanoyl-acp + ACP | cytosol | 2.3.1.179, 2.3.1.180, 2.3.1.41 | 33962_._4_._peg_._1228 and 33962_._4_._peg_._1232 | -
rxn05347_c: Acyl-[acyl-carrier-protein]:malonyl-[acyl-carrier-protein] C-acyltransferase (decarboxylating) | Malonyl-acyl-carrierprotein- + Acetyl-ACP <-> CO2 + Acetoacetyl-ACP + ACP | cytosol | 2.3.1.179, 2.3.1.180, 2.3.1.41 | 33962_._4_._peg_._1228 and 33962_._4_._peg_._1232 | -
rxn05349_c: acetyl-CoA:[acyl-carrier-protein] S-acetyltransferase | Acetyl-CoA + ACP <-> CoA + Acetyl-ACP | cytosol | 2.3.1.179, 2.3.1.180, 2.3.1.38 | 33962_._4_._peg_._1228 and 33962_._4_._peg_._1232 | -
rxn05327_c: Decanoyl-[acyl-carrier protein]:malonyl-CoA C-acyltransferase(decarboxylating, oxoacyl- and enoyl-reducing) | NADH + 2 H+ + (2E)-Decenoyl-[acp] -> NAD + Decanoyl-ACP | cytosol | 1.3.1.9, 2.3.1.86 | 33962_._4_._peg_._1238 | -
rxn05348_c: Decanoyl-[acyl-carrier protein]:malonyl-[acyl-carrier-protein] C-acyltransferase (decarboxylating) | Decanoyl-ACP + Malonyl-acyl-carrierprotein- -> CO2 + 3-oxododecanoyl-acp + ACP | cytosol | 2.3.1.179, 2.3.1.180, 2.3.1.41 | 33962_._4_._peg_._1228 and 33962_._4_._peg_._1232 | -
rxn05322_c: Butyryl-[acyl-carrier protein]:malonyl-CoA C-acyltransferase(decarboxylating, oxoacyl- and enoyl-reducing) | NADH + 2 H+ + But-2-enoyl-[acyl-carrier protein] -> NAD + Butyryl-ACP | cytosol | 1.3.1.9, 2.3.1.86 | 33962_._4_._peg_._1238 | -
rxn05346_c: butyryl-[acyl-carrier protein]:malonyl-[acyl-carrier-protein] C-acyltransferase (decarboxylating) | Butyryl-ACP + Malonyl-acyl-carrierprotein- -> CO2 + 3-Oxohexanoyl-[acp] + ACP | cytosol | 2.3.1.179, 2.3.1.180, 2.3.1.41 | 33962_._4_._peg_._1228 and 33962_._4_._peg_._1232 | -
rxn07579_c: rxn07579 | NADH + H+ + (2E)-Octadecenoyl-[acp] <-> NAD + Stearoyl-[acyl-carrier protein] | cytosol | 1.3.1.-, 1.3.1.9 | 33962_._4_._peg_._1238 | -
rxn05325_c: Octanoyl-[acyl-carrier protein]:malonyl-CoA C-acyltransferase(decarboxylating, oxoacyl- and enoyl-reducing) | NADH + H+ + (2E)-Octenoyl-[acp] -> NAD + Octanoyl-ACP | cytosol | 1.3.1.9, 2.3.1.86 | 33962_._4_._peg_._1238 | -
rxn05343_c: Octanoyl-[acyl-carrier protein]:malonyl-[acyl-carrier-protein] C-acyltransferase (decarboxylating) | Octanoyl-ACP + Malonyl-acyl-carrierprotein- -> CO2 + 3-oxodecanoyl-acp + ACP | cytosol | 2.3.1.179, 2.3.1.180, 2.3.1.41 | 33962_._4_._peg_._1228 and 33962_._4_._peg_._1232 | -
rxn05328_c: Hexadecanoyl-[acyl-carrier protein]:malonyl-CoA C-acyltransferase(decarboxylating, oxoacyl- and enoyl-reducing) | NADH + H+ + (2E)-Hexadecenoyl-[acp] -> NAD + hexadecanoyl-acp | cytosol | 1.3.1.9, 2.3.1.86 | 33962_._4_._peg_._1238 | -
rxn05323_c: Tetradecanoyl-[acyl-carrier protein]:malonyl-CoA C-acyltransferase(decarboxylating, oxoacyl- and enoyl-reducing) | NADH + 2 H+ + (2E)-Tetradecenoyl-[acp] -> NAD + Myristoyl-ACP | cytosol | 1.3.1.9, 2.3.1.86 | 33962_._4_._peg_._1238 | -
rxn05344_c: Tetradecanoyl-[acyl-carrier protein]:malonyl-[acyl-carrier-protein] C-acyltransferase (decarboxylating) | Myristoyl-ACP + Malonyl-acyl-carrierprotein- -> CO2 + 3-oxohexadecanoyl-acp + ACP | cytosol | 2.3.1.179, 2.3.1.180, 2.3.1.41 | 33962_._4_._peg_._1228 and 33962_._4_._peg_._1232 | -
rxn05326_c: Hexanoyl-[acyl-carrier protein]:malonyl-CoA C-acyltransferase(decarboxylating, oxoacyl- and enoyl-reducing) | NADH + H+ + (2E)-Hexenoyl-[acp] -> NAD + Hexanoyl-ACP | cytosol | 1.3.1.9, 2.3.1.86 | 33962_._4_._peg_._1238 | -
rxn05350_c: hexanoyl-[acyl-carrier protein]:malonyl-[acyl-carrier-protein] C-acyltransferase (decarboxylating) | H+ + Hexanoyl-ACP + Malonyl-acyl-carrierprotein- -> CO2 + 3-oxooctanoyl-acp + ACP | cytosol | 2.3.1.179, 2.3.1.180, 2.3.1.41 | 33962_._4_._peg_._1228 and 33962_._4_._peg_._1232 | -